Protein modification > acetylation > NatC N-terminal acetylase complex > auxiliary component NAA38
Manihot esculenta, MapMan bin assignment (MapMan store resource 540)

Identifier: 18.2.3.3
Parent bin: Protein modification > acetylation > NatC N-terminal acetylase complex

Genes assigned to this bin (1):
- LOC110604623 (uncharacterized LOC110604623)
